# Butanoate metabolism - Microbulbifer spongiae
KEGG pathway mspn00650
Organism: Microbulbifer spongiae (Prokaryotes > Bacteria > other Gammaproteobacteria > Microbulbifer)
Projected from a reference pathway through KEGG orthologs, so not all of it need apply to this organism.
Only part of this genome's gene assignments is listed here.
Class: Metabolism > Carbohydrate metabolism

Reactions
  L-Glutamate => 4-Aminobutanoate. L-Glutamate <=> 4-Aminobutanoate + CO2 (R00261, EC 4.1.1.15). Catalysed by glutamate decarboxylase: M8T91_15345.
  Acetoacetate => Acetoacetyl-CoA. ATP + Acetoacetate + CoA <=> AMP + Diphosphate + Acetoacetyl-CoA (R01357, EC 6.2.1.16). Catalysed by acetoacetyl-CoA synthetase: M8T91_06195.
  Succinate <=> Fumarate. Quinone + Succinate <=> Hydroquinone + Fumarate (R02164, EC 1.3.5.1). Catalysed by succinate dehydrogenase flavoprotein subunit: sdhA (M8T91_03255), sdhA (M8T91_07650); succinate dehydrogenase cytochrome b subunit: sdhC (M8T91_03245), sdhC (M8T91_07640); succinate dehydrogenase membrane anchor subunit: sdhD (M8T91_03250), sdhD (M8T91_07645).
  Pyruvate => (S)-2-Acetolactate. (S)-2-Acetolactate + CO2 <=> 2 Pyruvate (R00226, EC 2.2.1.6). Catalysed by acetolactate synthase I/II/III large subunit: M8T91_04600; acetolactate synthase I/III small subunit: ilvN (M8T91_02205).
  Crotonoyl-CoA <=> (S)-3-Hydroxybutanoyl-CoA. (S)-3-Hydroxybutanoyl-CoA <=> Crotonoyl-CoA + H2O (R03026, EC 4.2.1.17). Catalysed by 3-hydroxyacyl-CoA dehydrogenase / enoyl-CoA hydratase / 3-hydroxybutyryl-CoA epimerase / enoyl-CoA isomerase: fadB (M8T91_05300).
  (S)-3-Hydroxybutanoyl-CoA <=> Acetoacetyl-CoA. (S)-3-Hydroxybutanoyl-CoA + NAD+ <=> Acetoacetyl-CoA + NADH + H+ (R01975, EC 1.1.1.35). Catalysed by 3-hydroxyacyl-CoA dehydrogenase / enoyl-CoA hydratase / 3-hydroxybutyryl-CoA epimerase / enoyl-CoA isomerase: fadB.
  (S)-3-Hydroxybutanoyl-CoA <=> (R)-3-Hydroxybutanoyl-CoA (R03276, EC 5.1.2.3). Catalysed by 3-hydroxyacyl-CoA dehydrogenase / enoyl-CoA hydratase / 3-hydroxybutyryl-CoA epimerase / enoyl-CoA isomerase: fadB.
